One subsystem of EMBL GEMs Mycetocola reblochoni REB411, a genome-scale metabolic model of Mycetocola reblochoni REB411: 103 reactions and 57 genes.
The model file names no subsystems; reactions are grouped by the subsystem or pathway that their identifiers have in BiGG, VMH, KEGG or MetaCyc, so a group may be only a fragment of its pathway.

1. 1,2 diacylglycerol transport via flipping (periplasm to cytoplasm, n-C14:0)
   1,2-Diacyl-sn-glycerol (ditetradecanoyl, n-C14:0) [periplasm] → 1,2-Diacyl-sn-glycerol (ditetradecanoyl, n-C14:0) [cytosol]

2. 1,2 diacylglycerol transport via flipping (periplasm to cytoplasm, n-C14:1)
   1,2-Diacyl-sn-glycerol (ditetradec-7-enoyl, n-C14:1) [periplasm] → 1,2-Diacyl-sn-glycerol (ditetradec-7-enoyl, n-C14:1) [cytosol]

3. 1,2 diacylglycerol transport via flipping (periplasm to cytoplasm, n-C16:0)
   1,2-Diacyl-sn-glycerol (dihexadecanoyl, n-C16:0) [periplasm] → 1,2-Diacyl-sn-glycerol (dihexadecanoyl, n-C16:0) [cytosol]

4. 1,2 diacylglycerol transport via flipping (periplasm to cytoplasm, n-C16:1)
   1,2-Diacyl-sn-glycerol (dihexadec-9-enoyl, n-C16:1) [periplasm] → 1,2-Diacyl-sn-glycerol (dihexadec-9-enoyl, n-C16:1) [cytosol]

5. 2-Acyl-sn-glycero-3-phosphatidate (n-C12:0) transporter via facilitated diffusion (periplasm)
   2-dodecanoyl-sn-glycerol 3-phosphate [periplasm] → 2-dodecanoyl-sn-glycerol 3-phosphate [cytosol]

6. 2-Acyl-sn-glycero-3-phosphatidate (n-C14:0) transporter via facilitated diffusion (periplasm)
   2-tetradecanoyl-sn-glycerol 3-phosphate [periplasm] → 2-tetradecanoyl-sn-glycerol 3-phosphate [cytosol]

7. 2-Acyl-sn-glycero-3-phosphatidate (n-C18:1) transporter via facilitated diffusion (periplasm)
   2-octadec-11-enoyl-sn-glycerol 3-phosphate [periplasm] → 2-octadec-11-enoyl-sn-glycerol 3-phosphate [cytosol]

8. 2-Acyl-sn-glycero-3-phosphoethanolamine (n-C12:0) transporter via facilitated diffusion (periplasm)
   2-Acyl-sn-glycero-3-phosphoethanolamine (n-C12:0) [periplasm] → 2-Acyl-sn-glycero-3-phosphoethanolamine (n-C12:0) [cytosol]

9. 2-Acyl-sn-glycero-3-phosphoethanolamine (n-C14:0) transporter via facilitated diffusion (periplasm)
   2-Acyl-sn-glycero-3-phosphoethanolamine (n-C14:0) [periplasm] → 2-Acyl-sn-glycero-3-phosphoethanolamine (n-C14:0) [cytosol]

10. 2-Acyl-sn-glycero-3-phosphoethanolamine (n-C14:1) transporter via facilitated diffusion (periplasm)
   2-Acyl-sn-glycero-3-phosphoethanolamine (n-C14:1) [periplasm] → 2-Acyl-sn-glycero-3-phosphoethanolamine (n-C14:1) [cytosol]

11. 2-Acyl-sn-glycero-3-phosphoethanolamine (n-C16:0) transporter via facilitated diffusion (periplasm)
   2-Acyl-sn-glycero-3-phosphoethanolamine (n-C16:0) [periplasm] → 2-Acyl-sn-glycero-3-phosphoethanolamine (n-C16:0) [cytosol]

12. 2-Acyl-sn-glycero-3-phosphoethanolamine (n-C16:1) transporter via facilitated diffusion (periplasm)
   2-Acyl-sn-glycero-3-phosphoethanolamine (n-C16:1) [periplasm] → 2-Acyl-sn-glycero-3-phosphoethanolamine (n-C16:1) [cytosol]

13. 2-Acyl-sn-glycero-3-phosphoethanolamine (n-C18:0) transporter via facilitated diffusion (periplasm)
   2-Acyl-sn-glycero-3-phosphoethanolamine (n-C18:0) [periplasm] → 2-Acyl-sn-glycero-3-phosphoethanolamine (n-C18:0) [cytosol]

14. 2-Acyl-sn-glycero-3-phosphoethanolamine (n-C18:1) transporter via facilitated diffusion (periplasm)
   2-Acyl-sn-glycero-3-phosphoethanolamine (n-C18:1) [periplasm] → 2-Acyl-sn-glycero-3-phosphoethanolamine (n-C18:1) [cytosol]

15. 2-Acyl-sn-glycero-3-phosphoglycerol (n-C12:0) transporter via facilitated diffusion (periplasm)
   2-Acyl-sn-glycero-3-phosphoglycerol (n-C12:0) [periplasm] → 2-Acyl-sn-glycero-3-phosphoglycerol (n-C12:0) [cytosol]

16. 2-Acyl-sn-glycero-3-phosphoglycerol (n-C14:1) transporter via facilitated diffusion (periplasm)
   2-Acyl-sn-glycero-3-phosphoglycerol (n-C14:1) [periplasm] → 2-Acyl-sn-glycero-3-phosphoglycerol (n-C14:1) [cytosol]

17. 2-Acyl-sn-glycero-3-phosphoglycerol (n-C16:1) transporter via facilitated diffusion (periplasm)
   2-Acyl-sn-glycero-3-phosphoglycerol (n-C16:1) [periplasm] → 2-Acyl-sn-glycero-3-phosphoglycerol (n-C16:1) [cytosol]

18. 2-Acyl-sn-glycero-3-phosphoglycerol (n-C18:0) transporter via facilitated diffusion (periplasm)
   2-Acyl-sn-glycero-3-phosphoglycerol (n-C18:0) [periplasm] → 2-Acyl-sn-glycero-3-phosphoglycerol (n-C18:0) [cytosol]

19. 2-Acyl-sn-glycero-3-phosphoglycerol (n-C18:1) transporter via facilitated diffusion (periplasm)
   2-Acyl-sn-glycero-3-phosphoglycerol (n-C18:1) [periplasm] → 2-Acyl-sn-glycero-3-phosphoglycerol (n-C18:1) [cytosol]

20. 4 hydroxyphenylacetate transport in via proton symport periplasm
   H+ [periplasm] + 4-Hydroxyphenylacetate [periplasm] → H+ [cytosol] + 4-Hydroxyphenylacetate [cytosol]
   Genes: WP_087135768.1 or WP_087137797.1 or WP_087138406.1

21. 5-Dehydro-D-gluconate transport via proton symport, reversible (periplasm)
   5-Dehydro-D-gluconate [periplasm] + H+ [periplasm] ⇌ 5-Dehydro-D-gluconate [cytosol] + H+ [cytosol]
   Genes: WP_087138606.1

22. Adenine transport via proton symport (reversible) (periplasm)
   Adenine [periplasm] + H+ [periplasm] ⇌ Adenine [cytosol] + H+ [cytosol]
   Genes: WP_087138426.1

23. D-alanyl-D-alanine (DalaDala) transport via ABC system (periplasm)
   ATP [cytosol] + H2O [cytosol] + D-Alanyl-D-alanine [periplasm] → ADP [cytosol] + D-Alanyl-D-alanine [cytosol] + H+ [cytosol] + Phosphate [cytosol]
   Genes: (WP_087136100.1 and WP_087136346.1 and WP_087136443.1 and WP_087137422.1 and WP_087137677.1) or (WP_087136100.1 and WP_087136346.1 and WP_087136443.1 and WP_087137675.1 and WP_087137677.1) or (WP_087136100.1 and WP_087136346.1 and WP_087136443.1 and WP_087137677.1 and WP_087138202.1) or (WP_087136100.1 and WP_087136443.1 and WP_087137673.1 and WP_087137677.1 and WP_087138202.1) or (WP_087136443.1 and WP_087137421.1 and WP_087137422.1 and WP_087137671.1 and WP_087137673.1) or (WP_087137421.1 and WP_087137422.1 and WP_087137428.1 and WP_087137671.1 and WP_087137673.1) or (WP_087137421.1 and WP_087137422.1 and WP_087137670.1 and WP_087137671.1 and WP_087137673.1) or (WP_087137421.1 and WP_087137670.1 and WP_087137671.1 and WP_087137673.1 and WP_087137675.1)

24. L-arginine transport via ABC system (periplasm), EC 3.6.3.21
   ATP [cytosol] + H2O [cytosol] + L-Arginine [periplasm] → ADP [cytosol] + L-Arginine [cytosol] + H+ [cytosol] + Phosphate [cytosol]
   Genes: WP_087136002.1 and WP_087136359.1

25. Arginine/agmatine antiport (periplasm)
   Agmatine [cytosol] + L-Arginine [periplasm] ⇌ L-Arginine [cytosol] + Agmatine [periplasm]

26. L-asparagine transport via ABC system (periplasm)
   ATP [cytosol] + H2O [cytosol] + L-Asparagine [periplasm] → ADP [cytosol] + L-Asparagine [cytosol] + H+ [cytosol] + Phosphate [cytosol]

27. L-asparagine reversible transport via proton symport (periplasm)
   L-Asparagine [periplasm] + H+ [periplasm] ⇌ L-Asparagine [cytosol] + H+ [cytosol]
   Genes: WP_087136187.1

28. Cellobiose transport via PEPPyr PTS
   Phosphoenolpyruvate [cytosol] + Cellobiose [extracellular space] → Pyruvate [cytosol] + 6pgg c [cytosol]

29. L-Cysteinylglycine (Cys-Gly) transport via ABC system (periplasm)
   ATP [cytosol] + H2O [cytosol] + Cys-Gly [periplasm] → ADP [cytosol] + Cys-Gly [cytosol] + H+ [cytosol] + Phosphate [cytosol]
   Genes: (WP_087136100.1 and WP_087136346.1 and WP_087136443.1 and WP_087137422.1 and WP_087137677.1) or (WP_087136100.1 and WP_087136346.1 and WP_087136443.1 and WP_087137675.1 and WP_087137677.1) or (WP_087136100.1 and WP_087136346.1 and WP_087136443.1 and WP_087137677.1 and WP_087138202.1) or (WP_087136100.1 and WP_087136443.1 and WP_087137673.1 and WP_087137677.1 and WP_087138202.1) or (WP_087137421.1 and WP_087137422.1 and WP_087137428.1 and WP_087137671.1 and WP_087137673.1)

30. Choline transport via proton symport (periplasm)
   Choline [periplasm] + H+ [periplasm] → Choline [cytosol] + H+ [cytosol]
   Genes: WP_087135856.1

31. D-carnitine outward transport (H+ antiport)
   D-Carnitine [periplasm] + H+ [periplasm] ⇌ D-Carnitine [cytosol] + H+ [cytosol]
   Genes: WP_087136089.1

32. L-carnitine outward transport (H+ antiport)
   L-Carnitine [periplasm] + H+ [periplasm] ⇌ L-Carnitine [cytosol] + H+ [cytosol]
   Genes: WP_087136089.1

33. Crotonobetaine transport via ABC system (periplasm)
   ATP [cytosol] + H2O [cytosol] + Crotonobetaine [periplasm] → ADP [cytosol] + Crotonobetaine [cytosol] + H+ [cytosol] + Phosphate [cytosol]

34. Cronobetaine outward transport (H+ antiport)
   Crotonobetaine [periplasm] + H+ [periplasm] ⇌ Crotonobetaine [cytosol] + H+ [cytosol]
   Genes: WP_087136089.1

35. Copper transport via ABC system (periplasm), EC 3.6.3.4
   ATP [cytosol] + H2O [cytosol] + Cu2+ [periplasm] → ADP [cytosol] + Cu2+ [cytosol] + H+ [cytosol] + Phosphate [cytosol]
   Genes: WP_087135739.1 and WP_087136933.1 and WP_087137189.1

36. Cyanate transport via proton symport (periplasm)
   Cyanate [periplasm] + H+ [periplasm] → Cyanate [cytosol] + H+ [cytosol]
   Genes: WP_087136111.1

37. D-arabinose transport via proton antiport (periplasm)
   H+ [periplasm] + D Arabinose [cytosol] → H+ [cytosol] + D Arabinose [periplasm]
   Genes: WP_087138551.1 or WP_087138563.1

38. Ethanesulfonate transport via ABC system (periplasm)
   ATP [cytosol] + H2O [cytosol] + Ethanesulfonate [periplasm] → ADP [cytosol] + Ethanesulfonate [cytosol] + H+ [cytosol] + Phosphate [cytosol]
   Genes: WP_087135763.1 and WP_087135764.1 and WP_087135765.1

39. Iron (III) transport via ABC system (GTP) (periplasm)
   GTP [cytosol] + H2O [cytosol] + Fe3+ [periplasm] → Fe3+ [cytosol] + GDP [cytosol] + H+ [cytosol] + Phosphate [cytosol]
   Genes: WP_087138176.1

40. Enterochelin transport2 via ABC system periplasm
   ATP [cytosol] + Enterochelin [cytosol] + H2O [cytosol] → ADP [cytosol] + H+ [cytosol] + Phosphate [cytosol] + Enterochelin [periplasm]
   Genes: WP_087138365.1

41. Enterochelin transport (secretion)
   Enterochelin [cytosol] + H+ [periplasm] → H+ [cytosol] + Enterochelin [periplasm]
   Genes: WP_087135830.1

42. D-galactarte transport via proton symport, reversible (periplasm)
   D-Galactarate [periplasm] + H+ [periplasm] ⇌ D-Galactarate [cytosol] + H+ [cytosol]
   Genes: WP_087138329.1

43. D-gluconate transport via proton symport, reversible (periplasm)
   D-Gluconate [periplasm] + H+ [periplasm] ⇌ D-Gluconate [cytosol] + H+ [cytosol]
   Genes: WP_087138606.1

44. D-glucose transport in via proton symport (periplasm)
   D-Glucose [periplasm] + H+ [periplasm] → D-Glucose [cytosol] + H+ [cytosol]
   Genes: WP_087136900.1

45. L-glutamine transport via ABC system (periplasm), EC 3.6.3.21
   ATP [cytosol] + H2O [cytosol] + L-Glutamine [periplasm] → ADP [cytosol] + L-Glutamine [cytosol] + H+ [cytosol] + Phosphate [cytosol]
   Genes: WP_087136002.1 and WP_087136359.1

46. Glycine betaine transport via proton symport (periplasm)
   Glycine betaine [periplasm] + H+ [periplasm] → Glycine betaine [cytosol] + H+ [cytosol]
   Genes: WP_087136089.1

47. Glycolate transport via proton symport, reversible (periplasm)
   Glycolate [periplasm] + H+ [periplasm] ⇌ Glycolate [cytosol] + H+ [cytosol]

48. Glycolate transport via sodium symport (periplasm)
   Glycolate [periplasm] + Sodium [periplasm] → Glycolate [cytosol] + Sodium [cytosol]
   Genes: WP_087136096.1

49. Glycerol transport via channel (periplasm)
   Glycerol [cytosol] ⇌ Glycerol [periplasm]
   Genes: none (spontaneous)

50. H2O transport via diffusion (periplasm)
   H2O [periplasm] ⇌ H2O [cytosol]
   Genes: none (spontaneous)

51. Hexanoate transport via proton symport, reversible (periplasm)
   H+ [periplasm] + Hexanoate (n-C6:0) [periplasm] ⇌ H+ [cytosol] + Hexanoate (n-C6:0) [cytosol]

52. L-histidine transport via ABC system (periplasm), EC 3.6.3.21
   ATP [cytosol] + H2O [cytosol] + L-Histidine [periplasm] → ADP [cytosol] + H+ [cytosol] + L-Histidine [cytosol] + Phosphate [cytosol]
   Genes: WP_087136002.1 and WP_087136359.1

53. L-idonate transport via proton symport, reversible (periplasm), EC 3.6.3
   H+ [periplasm] + L-Idonate [periplasm] ⇌ H+ [cytosol] + L-Idonate [cytosol]
   Genes: WP_087138606.1

54. Isethionate transport via ABC system (periplasm)
   ATP [cytosol] + H2O [cytosol] + Isethionic acid [periplasm] → ADP [cytosol] + H+ [cytosol] + Isethionic acid [cytosol] + Phosphate [cytosol]
   Genes: WP_087135763.1 and WP_087135764.1 and WP_087135765.1

55. Lactose transport via proton aniport (periplasm)
   Lactose [cytosol] + H+ [periplasm] → H+ [cytosol] + Lactose [periplasm]
   Genes: WP_087138551.1

56. Melibiose transport in via antiport (periplasm)
   Melibiose [cytosol] + H+ [periplasm] → H+ [cytosol] + Melibiose [periplasm]
   Genes: WP_087138551.1

57. Manganese (Mn+2) transport in via proton symport (periplasm)
   H+ [periplasm] + Mn2+ [periplasm] → H+ [cytosol] + Mn2+ [cytosol]
   Genes: WP_087136585.1 and WP_087136814.1 and WP_087137378.1

58. NMN permease (periplasm)
   NMN [periplasm] → NMN [cytosol]
   Genes: WP_087137564.1

59. Phosphatidate transport via ABC system (n-C12:0, periplasm)
   ATP [cytosol] + H2O [cytosol] + 1,2-didodecanoyl-sn-glycerol 3-phosphate [cytosol] → ADP [cytosol] + H+ [cytosol] + Phosphate [cytosol] + 1,2-didodecanoyl-sn-glycerol 3-phosphate [periplasm]
   Genes: WP_087136798.1

60. Phosphatidate transport via ABC system (n-C14:0, periplasm)
   ATP [cytosol] + H2O [cytosol] + 1,2-ditetradecanoyl-sn-glycerol 3-phosphate [cytosol] → ADP [cytosol] + H+ [cytosol] + Phosphate [cytosol] + 1,2-ditetradecanoyl-sn-glycerol 3-phosphate [periplasm]
   Genes: WP_087136798.1

61. Phosphatidate transport via ABC system (n-C14:1, periplasm)
   ATP [cytosol] + H2O [cytosol] + 1,2-ditetradec-7-enoyl-sn-glycerol 3-phosphate [cytosol] → ADP [cytosol] + H+ [cytosol] + Phosphate [cytosol] + 1,2-ditetradec-7-enoyl-sn-glycerol 3-phosphate [periplasm]
   Genes: WP_087136798.1

62. Phosphatidate transport via ABC system (n-C16:0, periplasm)
   ATP [cytosol] + H2O [cytosol] + 1,2-dihexadecanoyl-sn-glycerol 3-phosphate [cytosol] → ADP [cytosol] + H+ [cytosol] + Phosphate [cytosol] + 1,2-dihexadecanoyl-sn-glycerol 3-phosphate [periplasm]
   Genes: WP_087136798.1

63. Phosphatidate transport via ABC system (n-C16:1, periplasm)
   ATP [cytosol] + H2O [cytosol] + 1,2-dihexadec-9-enoyl-sn-glycerol 3-phosphate [cytosol] → ADP [cytosol] + H+ [cytosol] + Phosphate [cytosol] + 1,2-dihexadec-9-enoyl-sn-glycerol 3-phosphate [periplasm]
   Genes: WP_087136798.1

64. Phosphatidate transport via ABC system (n-C18:1, periplasm)
   ATP [cytosol] + H2O [cytosol] + 1,2-dioctadec-11-enoyl-sn-glycerol 3-phosphate [cytosol] → ADP [cytosol] + H+ [cytosol] + Phosphate [cytosol] + 1,2-dioctadec-11-enoyl-sn-glycerol 3-phosphate [periplasm]
   Genes: WP_087136798.1

65. Phenylacetic acid transport via sodium symport MSF
   Sodium [periplasm] + Phenylacetic acid [periplasm] ⇌ Sodium [cytosol] + Phenylacetic acid [cytosol]
   Genes: WP_087136096.1

66. Phosphatidylethanolamine transport via ABC system (n-C12:0, periplasm)
   ATP [cytosol] + H2O [cytosol] + Phosphatidylethanolamine (didodecanoyl, n-C12:0) [cytosol] → ADP [cytosol] + H+ [cytosol] + Phosphate [cytosol] + Phosphatidylethanolamine (didodecanoyl, n-C12:0) [periplasm]
   Genes: WP_087136797.1 or WP_087136798.1

67. Phosphatidylethanolamine transport via ABC system (n-C14:0, periplasm)
   ATP [cytosol] + H2O [cytosol] + Phosphatidylethanolamine (ditetradecanoyl, n-C14:0) [cytosol] → ADP [cytosol] + H+ [cytosol] + Phosphate [cytosol] + Phosphatidylethanolamine (ditetradecanoyl, n-C14:0) [periplasm]
   Genes: WP_087136798.1

68. Phosphatidylethanolamine transport via ABC system (n-C14:1, periplasm)
   ATP [cytosol] + H2O [cytosol] + Phosphatidylethanolamine (ditetradec-7-enoyl, n-C14:1) [cytosol] → ADP [cytosol] + H+ [cytosol] + Phosphate [cytosol] + Phosphatidylethanolamine (ditetradec-7-enoyl, n-C14:1) [periplasm]
   Genes: WP_087136798.1

69. Phosphatidylethanolamine transport via ABC system (n-C16:0, periplasm)
   ATP [cytosol] + H2O [cytosol] + Phosphatidylethanolamine (dihexadecanoyl, n-C16:0) [cytosol] → ADP [cytosol] + H+ [cytosol] + Phosphate [cytosol] + Phosphatidylethanolamine (dihexadecanoyl, n-C16:0) [periplasm]
   Genes: WP_087136797.1 or WP_087136798.1

70. Phosphatidylethanolamine transport via ABC system (n-C16:1, periplasm)
   ATP [cytosol] + H2O [cytosol] + Phosphatidylethanolamine (dihexadec-9enoyl, n-C16:1) [cytosol] → ADP [cytosol] + H+ [cytosol] + Phosphate [cytosol] + Phosphatidylethanolamine (dihexadec-9enoyl, n-C16:1) [periplasm]
   Genes: WP_087136797.1 or WP_087136798.1

71. Phosphatidylethanolamine transport via ABC system (n-C18:0, periplasm)
   ATP [cytosol] + H2O [cytosol] + Phosphatidylethanolamine (dioctadecanoyl, n-C18:0) [cytosol] → ADP [cytosol] + H+ [cytosol] + Phosphate [cytosol] + Phosphatidylethanolamine (dioctadecanoyl, n-C18:0) [periplasm]
   Genes: WP_087136797.1 or WP_087136798.1

72. Phosphatidylethanolamine transport via ABC system (n-C18:1, periplasm)
   ATP [cytosol] + H2O [cytosol] + Phosphatidylethanolamine (dioctadec-11-enoyl, n-C18:1) [cytosol] → ADP [cytosol] + H+ [cytosol] + Phosphate [cytosol] + Phosphatidylethanolamine (dioctadec-11-enoyl, n-C18:1) [periplasm]
   Genes: WP_087136797.1 or WP_087136798.1

73. Phosphatidylglycerol transport via ABC system (n-C12:0, periplasm)
   ATP [cytosol] + H2O [cytosol] + Phosphatidylglycerol (didodecanoyl, n-C12:0) [cytosol] → ADP [cytosol] + H+ [cytosol] + Phosphate [cytosol] + Phosphatidylglycerol (didodecanoyl, n-C12:0) [periplasm]
   Genes: WP_087136798.1

74. Phosphatidylglycerol transport via ABC system (n-C14:0, periplasm)
   ATP [cytosol] + H2O [cytosol] + Phosphatidylglycerol (ditetradecanoyl, n-C14:0) [cytosol] → ADP [cytosol] + H+ [cytosol] + Phosphate [cytosol] + Phosphatidylglycerol (ditetradecanoyl, n-C14:0) [periplasm]
   Genes: WP_087136798.1

75. Phosphatidylglycerol transport via ABC system (n-C14:1, periplasm)
   ATP [cytosol] + H2O [cytosol] + Phosphatidylglycerol (ditetradec-7-enoyl, n-C14:1) [cytosol] → ADP [cytosol] + H+ [cytosol] + Phosphate [cytosol] + Phosphatidylglycerol (ditetradec-7-enoyl, n-C14:1) [periplasm]
   Genes: WP_087136798.1

76. Phosphatidylglycerol transport via ABC system (n-C16:0, periplasm)
   ATP [cytosol] + H2O [cytosol] + Phosphatidylglycerol (dihexadecanoyl, n-C16:0) [cytosol] → ADP [cytosol] + H+ [cytosol] + Phosphate [cytosol] + Phosphatidylglycerol (dihexadecanoyl, n-C16:0) [periplasm]
   Genes: WP_087136798.1

77. Phosphatidylglycerol transport via ABC system (n-C16:1, periplasm)
   ATP [cytosol] + H2O [cytosol] + Phosphatidylglycerol (dihexadec-9-enoyl, n-C16:1) [cytosol] → ADP [cytosol] + H+ [cytosol] + Phosphate [cytosol] + Phosphatidylglycerol (dihexadec-9-enoyl, n-C16:1) [periplasm]
   Genes: WP_087136798.1

78. Phosphatidylglycerol transport via ABC system (n-C18:0, periplasm)
   ATP [cytosol] + H2O [cytosol] + Phosphatidylglycerol (dioctadecanoyl, n-C18:0) [cytosol] → ADP [cytosol] + H+ [cytosol] + Phosphate [cytosol] + Phosphatidylglycerol (dioctadecanoyl, n-C18:0) [periplasm]
   Genes: WP_087136798.1

79. Phosphatidylglycerol transport via ABC system (n-C18:1, periplasm)
   ATP [cytosol] + H2O [cytosol] + Phosphatidylglycerol (dioctadec-11-enoyl, n-C18:1) [cytosol] → ADP [cytosol] + H+ [cytosol] + Phosphate [cytosol] + Phosphatidylglycerol (dioctadec-11-enoyl, n-C18:1) [periplasm]
   Genes: WP_087136798.1

80. Phosphatidylglycerophosphate transport via ABC system (n-C16:0, periplasm)
   ATP [cytosol] + H2O [cytosol] + Phosphatidylglycerophosphate (dihexadecanoyl, n-C16:0) [cytosol] → ADP [cytosol] + H+ [cytosol] + Phosphate [cytosol] + Phosphatidylglycerophosphate (dihexadecanoyl, n-C16:0) [periplasm]
   Genes: WP_087136797.1 or WP_087136798.1

81. Protoheme transport via ABC system (periplasm), EC 3.6.3.41
   ATP [cytosol] + H2O [cytosol] + Protoheme [cytosol] → ADP [cytosol] + H+ [cytosol] + Phosphate [cytosol] + Protoheme [periplasm]

82. L-Prolinylglycine (Pro-Gly) transport via ABC system (periplasm)
   ATP [cytosol] + H2O [cytosol] + L-Prolinylglycine [periplasm] → ADP [cytosol] + H+ [cytosol] + Phosphate [cytosol] + L-Prolinylglycine [cytosol]
   Genes: (WP_087136100.1 and WP_087136346.1 and WP_087136443.1 and WP_087137422.1 and WP_087137677.1) or (WP_087136100.1 and WP_087136346.1 and WP_087136443.1 and WP_087137675.1 and WP_087137677.1) or (WP_087136100.1 and WP_087136346.1 and WP_087136443.1 and WP_087137677.1 and WP_087138202.1) or (WP_087136100.1 and WP_087136443.1 and WP_087137673.1 and WP_087137677.1 and WP_087138202.1) or (WP_087137421.1 and WP_087137422.1 and WP_087137428.1 and WP_087137671.1 and WP_087137673.1)

83. L-proline reversible transport via proton symport (periplasm)
   H+ [periplasm] + L-Proline [periplasm] ⇌ H+ [cytosol] + L-Proline [cytosol]
   Genes: WP_087136089.1 or WP_087137780.1

84. Na+/Proline-L symporter (periplasm)
   Sodium [periplasm] + L-Proline [periplasm] → Sodium [cytosol] + L-Proline [cytosol]

85. D-ribose transport via ABC system (periplasm), EC 3.6.3.17
   ATP [cytosol] + H2O [cytosol] + D-Ribose [periplasm] → ADP [cytosol] + H+ [cytosol] + Phosphate [cytosol] + D-Ribose [cytosol]
   Genes: WP_087137876.1

86. Salmochelin S4 transport via ABC system periplasm
   ATP [cytosol] + H2O [cytosol] + Salmochelin-S4 [cytosol] → ADP [cytosol] + H+ [cytosol] + Phosphate [cytosol] + Salmochelin-S4 [periplasm]
   Genes: WP_087138365.1

87. L-threonine efflux transport via proton antiport (periplasm)
   L-Threonine [cytosol] + H+ [periplasm] → H+ [cytosol] + L-Threonine [periplasm]
   Genes: WP_087138463.1

88. Uracil transport in via proton symport (periplasm)
   H+ [periplasm] + Uracil [periplasm] → H+ [cytosol] + Uracil [cytosol]
   Genes: WP_087138425.1

89. Uridine transport in via proton symport (periplasm)
   H+ [periplasm] + Uridine [periplasm] ⇌ H+ [cytosol] + Uridine [cytosol]

90. D-xylose transport via ABC system (periplasm)
   ATP [cytosol] + H2O [cytosol] + D-Xylose [periplasm] → ADP [cytosol] + H+ [cytosol] + Phosphate [cytosol] + D-Xylose [cytosol]
   Genes: WP_087137066.1 and WP_087137067.1 and WP_087137068.1

91. D-xylose transport in via proton symport (periplasm)
   H+ [periplasm] + D-Xylose [periplasm] → H+ [cytosol] + D-Xylose [cytosol]
   Genes: WP_087136029.1

92. 4-aminobutyrate transport in via proton symport (periplasm)
   4-Aminobutanoate [periplasm] + H+ [periplasm] → 4-Aminobutanoate [cytosol] + H+ [cytosol]

93. 4-aminobutyrate/glutamate antiport (periplasm)
   4-Aminobutanoate [cytosol] + L-Glutamate [periplasm] ⇌ L-Glutamate [cytosol] + 4-Aminobutanoate [periplasm]
   Genes: WP_087137706.1

94. Acetate transport out via proton symport (periplasm)
   Acetate [cytosol] + H+ [cytosol] → Acetate [periplasm] + H+ [periplasm]

95. Na+/Acetate symport (periplasm)
   Acetate [periplasm] + Sodium [periplasm] ⇌ Acetate [cytosol] + Sodium [cytosol]
   Genes: WP_087136096.1

96. L-arabinose transport via proton symport (periplasm)
   L-Arabinose [periplasm] + H+ [periplasm] ⇌ L-Arabinose [cytosol] + H+ [cytosol]

97. L-arabinose transport via proton antiport (periplasm)
   L-Arabinose [cytosol] + H+ [periplasm] → H+ [cytosol] + L-Arabinose [periplasm]
   Genes: WP_087138551.1

98. Iron (II) transport via ABC system (GTP) (periplasm)
   GTP [cytosol] + H2O [cytosol] + Fe2+ [periplasm] → Fe2+ [cytosol] + GDP [cytosol] + H+ [cytosol] + Phosphate [cytosol]
   Genes: WP_087138176.1

99. Iron(II) transport out via antiport (periplasm)
   Fe2+ [cytosol] + H+ [periplasm] + Potassium [periplasm] → H+ [cytosol] + Potassium [cytosol] + Fe2+ [periplasm]

100. Glutathione export via ABC system (cytoplasm to periplasm)
   ATP [cytosol] + Reduced glutathione [cytosol] + H2O [cytosol] → ADP [cytosol] + H+ [cytosol] + Phosphate [cytosol] + Reduced glutathione [periplasm]

101. Reduced glutathione via ABC system (periplasm)
   ATP [cytosol] + H2O [cytosol] + Reduced glutathione [periplasm] → ADP [cytosol] + Reduced glutathione [cytosol] + H+ [cytosol] + Phosphate [cytosol]
   Genes: (WP_087136100.1 and WP_087136101.1 and WP_087136102.1 and WP_087136348.1) or (WP_087136100.1 and WP_087136101.1 and WP_087136102.1 and WP_087136443.1) or (WP_087136102.1 and WP_087136346.1 and WP_087136348.1 and WP_087136444.1)

102. L-lysine transport via ABC system (periplasm), EC 3.6.3.21
   ATP [cytosol] + H2O [cytosol] + L-Lysine [periplasm] → ADP [cytosol] + H+ [cytosol] + L-Lysine [cytosol] + Phosphate [cytosol]
   Genes: WP_087136002.1 and WP_087136359.1

103. L-lysine transport out via proton antiport (cytoplasm to periplasm)
   L-Lysine [cytosol] + H+ [periplasm] → H+ [cytosol] + L-Lysine [periplasm]
   Genes: WP_087138443.1

Subsystem: Transport, Inner Membrane